EMBL GEMs Cnuella takakiae RG1 1: Inorganic Ion Transport and Metabolism
Organism: Cnuella takakiae RG1 1
37 reactions and 17 genes.
The model file names no subsystems; reactions are grouped by the subsystem or pathway that their identifiers have in BiGG, VMH, KEGG or MetaCyc, so a group may be only a fragment of its pathway.

1. Arsenate reductase, EC 1.20.4.1
   Arsenate + 2 Reduced glutathione -> Arsenite + Oxidized glutathione + H2O  (cytosol)

2. Chloride transport out via proton antiport (2:1) (periplasm)
   H+ [cytosol] + 2 Chloride [periplasm] -> 2 Chloride [cytosol] + H+ [periplasm]
   Genes: WP_083596734.1

3. Cuprous Oxidase (Cu+1), EC 1.16.3
   4 Cu+ + 4 H+ + O2 -> 4 Cu2+ + 2 H2O  (periplasm)
   Genes: WP_073039111.1

4. Copper transport in via permease (no H+)
   Cu2+ [periplasm] -> Cu2+ [cytosol]
   Genes: WP_073039610.1

5. FMNH2-dependent monooxygenase, EC 1.14.14.5
   Reduced FMN + Isethionic acid + O2 -> FMN + Glycolaldehyde + H+ + H2O + Sulfite  (cytosol)
   Genes: WP_073042217.1 or WP_073044857.1

6. FMNH2-dependent monooxygenase (methanesulfonate), EC 1.14.14.5
   Reduced FMN + Methanesulfonate + O2 -> Formaldehyde + FMN + H+ + H2O + Sulfite  (cytosol)
   Genes: WP_073042217.1 or WP_073044857.1

7. FMNH2-dependent monooxygenase (ethanesulfonate)
   Ethanesulfonate + Reduced FMN + O2 -> Acetaldehyde + FMN + H+ + H2O + Sulfite  (cytosol)
   Genes: WP_073042217.1 or WP_073044857.1

8. FMNH2-dependent monooxygenase (butanesulfonate), EC 1.14.14.5
   Butanesulfonate + Reduced FMN + O2 -> Butanal + FMN + H+ + H2O + Sulfite  (cytosol)
   Genes: WP_073042217.1 or WP_073044857.1

9. FMNH2-dependent monooxygenase (sulfoacetate)
   Reduced FMN + O2 + Sulfoacetate -> FMN + Glyoxylate + H+ + H2O + Sulfite  (cytosol)
   Genes: WP_073042217.1 or WP_073044857.1

10. Fe-enterobactin transport via ABC system (periplasm), EC 3.6.3.34
   ATP [cytosol] + H2O [cytosol] + Fe-enterobactin [periplasm] -> ADP [cytosol] + Fe-enterobactin [cytosol] + H+ [cytosol] + Phosphate [cytosol]

11. Fe-enterobactin reduction (Fe(III)-unloading)
   FADH2 + 2 Fe-enterobactin -> 2 Enterochelin + FAD + 2 Fe2+ + 2 H+  (cytosol)

12. Iron (Fe+2) transport out via proton antiport (periplasm)
   Fe2+ [cytosol] + H+ [periplasm] -> H+ [cytosol] + Fe2+ [periplasm]
   Genes: WP_073040834.1

13. Iron (II) transport via ABC system (periplasm)
   ATP [cytosol] + H2O [cytosol] + Fe2+ [periplasm] -> ADP [cytosol] + Fe2+ [cytosol] + H+ [cytosol] + Phosphate [cytosol]
   Genes: WP_073046674.1

14. Iron (+2) transport in via permease (no H+)
   Fe2+ [periplasm] -> Fe2+ [cytosol]
   Genes: WP_073039610.1

15. Ferroxidase, EC 1.16.3.1
   4 Fe2+ + 4 H+ + O2 -> 4 Fe3+ + 2 H2O  (periplasm)
   Genes: WP_073039111.1

16. Enterochelin transport (secretion periplasm)
   Enterochelin [periplasm] + H+ [periplasm] -> H+ [cytosol] + Enterochelin [extracellular space]
   Genes: WP_073044056.1

17. Magnesium (Mg+2) ABC transporter (ubtake, periplasm), EC 3.6.3.2
   ATP [cytosol] + H2O [cytosol] + Magnesium [periplasm] -> ADP [cytosol] + H+ [cytosol] + Magnesium [cytosol] + Phosphate [cytosol]
   Genes: WP_073046290.1 or WP_073047433.1

18. Sodium proton antiporter (H:NA is 2) (periplasm)
   Sodium [cytosol] + 2 H+ [periplasm] -> 2 H+ [cytosol] + Sodium [periplasm]
   Genes: WP_073043632.1

19. Ammonia reversible transport (periplasm)
   Ammonium [periplasm] <-> Ammonium [cytosol]
   Genes: none (spontaneous)

20. Nickle (Ni+2) transport out via proton antiport (periplasm)
   Nickel [cytosol] + H+ [periplasm] -> H+ [cytosol] + Nickel [periplasm]
   Genes: WP_073040834.1

21. O2 transport via diffusion (periplasm)
   O2 [periplasm] <-> O2 [cytosol]
   Genes: none (spontaneous)

22. Phosphate reversible transport via symport (periplasm)
   H+ [periplasm] + Phosphate [periplasm] <-> H+ [cytosol] + Phosphate [cytosol]
   Genes: WP_073048588.1

23. Salmochelin S4 Fe III transport via ABC system periplasm
   ATP [cytosol] + H2O [cytosol] + Salmochelin-S4-Fe-III [periplasm] -> ADP [cytosol] + H+ [cytosol] + Phosphate [cytosol] + Salmochelin-S4-Fe-III [cytosol]

24. Salmochelin S4 Fe III reduction Fe III unloading
   FADH2 + 2 Salmochelin-S4-Fe-III -> FAD + 2 Fe2+ + 2 H+ + 2 Salmochelin-S4  (cytosol)

25. Salmochelin S4 transport secretion periplasm
   H+ [periplasm] + Salmochelin-S4 [periplasm] -> H+ [cytosol] + Salmochelin-S4 [extracellular space]

26. Sulfate transport in via proton symport (periplasm to cytoplasm)
   H+ [periplasm] + Sulfate [periplasm] -> H+ [cytosol] + Sulfate [cytosol]

27. Cadmium (Cd+2) transport out via proton antiport (periplasm)
   Cadmium [cytosol] + H+ [periplasm] -> H+ [cytosol] + Cadmium [periplasm]
   Genes: WP_073040834.1

28. Cadmium (+2) transport in via permease (no H+)
   Cadmium [periplasm] -> Cadmium [cytosol]
   Genes: WP_073039610.1

29. Cobalt (Co+2) transport out via proton antiport (periplasm)
   Co2+ [cytosol] + H+ [periplasm] -> H+ [cytosol] + Co2+ [periplasm]
   Genes: WP_073040834.1

30. Cobalt transport in via permease (no H+)
   Co2+ [periplasm] -> Co2+ [cytosol]
   Genes: WP_073039610.1

31. Potassium transport in via proton symport (periplasm)
   H+ [periplasm] + Potassium [periplasm] -> H+ [cytosol] + Potassium [cytosol]
   Genes: WP_073039904.1 or WP_073042812.1 or WP_073048695.1

32. Potassium transport out via proton antiport (periplasm)
   Potassium [cytosol] + H+ [periplasm] -> H+ [cytosol] + Potassium [periplasm]
   Genes: WP_073039904.1 or WP_073047123.1

33. Manganese (Mn+2) transport out via proton antiport (periplasm)
   Mn2+ [cytosol] + H+ [periplasm] -> H+ [cytosol] + Mn2+ [periplasm]
   Genes: WP_073040834.1

34. Manganese transport in via permease (no H+)
   Mn2+ [periplasm] -> Mn2+ [cytosol]
   Genes: WP_073039610.1

35. Zinc (Zn+2) ABC transporter, efflux (periplasm), EC 3.6.3.5
   ATP [cytosol] + H2O [cytosol] + Zinc [cytosol] -> ADP [cytosol] + H+ [cytosol] + Phosphate [cytosol] + Zinc [periplasm]
   Genes: WP_083596682.1

36. Zinc transport in via permease (no H+)
   Zinc [periplasm] -> Zinc [cytosol]
   Genes: WP_073039610.1

37. Zinc (Zn+2) transport out via proton antiport (periplasm)
   Zinc [cytosol] + H+ [periplasm] -> H+ [cytosol] + Zinc [periplasm]
   Genes: WP_073040834.1